Ribosome - Paenibacillus graminis
KEGG pathway pgm03010
Organism: Paenibacillus graminis (Prokaryotes > Bacteria > Bacilli > Paenibacillus)
Derived from the reference map by orthology, which does not show that the pathway is active here.
Class: Genetic Information Processing > Translation

## Genes
  PGRAT_00050: 16S ribosomal RNA [K01977]
  PGRAT_00380: 16S ribosomal RNA [K01977]
  PGRAT_00650: 16S ribosomal RNA [K01977]
  PGRAT_03700: 16S ribosomal RNA [K01977]
  PGRAT_04755: 16S ribosomal RNA [K01977]
  PGRAT_10555: 16S ribosomal RNA [K01977]
  PGRAT_25630: 16S ribosomal RNA [K01977]
  PGRAT_28070: 16S ribosomal RNA [K01977]
  PGRAT_29115: 16S ribosomal RNA [K01977]
  PGRAT_29540: 16S ribosomal RNA [K01977]
  PGRAT_00055: 23S ribosomal RNA [K01980]
  PGRAT_00385: 23S ribosomal RNA [K01980]
  PGRAT_00670: 23S ribosomal RNA [K01980]
  PGRAT_03705: 23S ribosomal RNA [K01980]
  PGRAT_04760: 23S ribosomal RNA [K01980]
  PGRAT_10560: 23S ribosomal RNA [K01980]
  PGRAT_25625: 23S ribosomal RNA [K01980]
  PGRAT_28065: 23S ribosomal RNA [K01980]
  PGRAT_29095: 23S ribosomal RNA [K01980]
  PGRAT_29530: 23S ribosomal RNA [K01980]
  PGRAT_00060: 5S ribosomal RNA [K01985]
  PGRAT_00390: 5S ribosomal RNA [K01985]
  PGRAT_00655: 5S ribosomal RNA [K01985]
  PGRAT_03710: 5S ribosomal RNA [K01985]
  PGRAT_04765: 5S ribosomal RNA [K01985]
  PGRAT_10570: 5S ribosomal RNA [K01985]
  PGRAT_25620: 5S ribosomal RNA [K01985]
  PGRAT_29090: 5S ribosomal RNA [K01985]
  PGRAT_29110: 5S ribosomal RNA [K01985]
  PGRAT_29525: 5S ribosomal RNA [K01985]
  PGRAT_20965: 30S ribosomal protein S1 [K02945]
  PGRAT_18465: 30S ribosomal protein S2 [K02967]
  PGRAT_29295: 30S ribosomal protein S3 [K02982]
  PGRAT_13325: 30S ribosomal protein S4 [K02986]
  PGRAT_29245: 30S ribosomal protein S5 [K02988]
  PGRAT_32425: 30S ribosomal protein S6 [K02990]
  PGRAT_29370: 30S ribosomal protein S7 [K02992]
  PGRAT_29260: 30S ribosomal protein S8 [K02994]
  PGRAT_29170: 30S ribosomal protein S9 [K02996]
  PGRAT_29330: 30S ribosomal protein S10 [K02946]
  PGRAT_29195: 30S ribosomal protein S11 [K02948]
  PGRAT_29375: 30S ribosomal protein S12 [K02950]
  PGRAT_29200: 30S ribosomal protein S13 [K02952]
  PGRAT_11700: 30S ribosomal protein S14 [K02954]
  PGRAT_18370: 30S ribosomal protein S15 [K02956]
  rpsP (PGRAT_18805): 30S ribosomal protein S16 [K02959]
  PGRAT_29280: 30S ribosomal protein S17 [K02961]
  PGRAT_32415: 30S ribosomal protein S18 [K02963]
  PGRAT_29305: 30S ribosomal protein S19 [K02965]
  PGRAT_25160: 30S ribosomal protein S20 [K02968]
  PGRAT_24895: 30S ribosomal protein S21 [K02970]
  PGRAT_29215: KOW domain-containing protein [K02875]
  PGRAT_29410: 50S ribosomal protein L1 [K02863]
  rplB (PGRAT_29310): 50S ribosomal protein L2 [K02886]
  PGRAT_29325: 50S ribosomal protein L3 [K02906]
  PGRAT_29320: 50S ribosomal protein L4 [K02926]
  PGRAT_29265: 50S ribosomal protein L5 [K02931]
  PGRAT_29255: 50S ribosomal protein L6 [K02933]
  PGRAT_29380: ribosomal protein L7Ae-like protein [K07590]
  PGRAT_32375: 50S ribosomal protein L9 [K02939]
  PGRAT_29405: 50S ribosomal protein L10 [K02864]
  PGRAT_29415: 50S ribosomal protein L11 [K02867]
  PGRAT_16585: hypothetical protein [K02935]
  rplL (PGRAT_29400): 50S ribosomal protein L7/L12 [K02935]
  PGRAT_29175: 50S ribosomal protein L13 [K02871]
  PGRAT_29275: 50S ribosomal protein L14 [K02874]
  PGRAT_29235: 50S ribosomal protein L15 [K02876]
  PGRAT_29290: 50S ribosomal protein L16 [K02878]
  PGRAT_29185: 50S ribosomal protein L17 [K02879]
  PGRAT_29250: 50S ribosomal protein L18 [K02881]
  PGRAT_18745: 50S ribosomal protein L19 [K02884]
  PGRAT_07450: 50S ribosomal protein L20 [K02887]
  PGRAT_25710: 50S ribosomal protein L21 [K02888]
  PGRAT_29300: 50S ribosomal protein L22 [K02890]
  PGRAT_29315: 50S ribosomal protein L23 [K02892]
  PGRAT_29270: 50S ribosomal protein L24 [K02895]
  PGRAT_01970: hypothetical protein [K02897]
  PGRAT_20310: hypothetical protein [K02897]
  PGRAT_25700: 50S ribosomal protein L27 [K02899]
  PGRAT_13555: 50S ribosomal protein L28 [K02902]
  PGRAT_29285: 50S ribosomal protein L29 [K02904]
  PGRAT_29240: 50S ribosomal protein L30 [K02907]
  PGRAT_00620: 50S ribosomal protein L31 [K02909]
  rpmE2 (PGRAT_31135): 50S ribosomal protein L31 type
  rpmF (PGRAT_14635): 50S ribosomal protein L32 [K02911]
  PGRAT_11670: 50S ribosomal protein L33 [K02913]
  PGRAT_32515: 50S ribosomal protein L34 [K02914]
  PGRAT_07445: 50S ribosomal protein L35 [K02916]
  rpmJ (PGRAT_29205): 50S ribosomal protein L36 [K02919]
